RNA processing > organelle machinery > pre-mRNA splicing > mitochondrial RNA splicing > group-II intron splicing > splicing factor (mTERF)
Tarenaya hassleriana, MapMan bin assignment (PLAZA 5.0)

Identifier: 16.11.4.2.1.5
Parent bin: RNA processing > organelle machinery > pre-mRNA splicing > mitochondrial RNA splicing > group-II intron splicing

Genes assigned to this bin (1):
- THA.LOC104804390
